FMN biosynthesis in Dokdonia pacifica

Class: Cofactor biosynthesis. Proteins placed by automatic annotation (unreviewed entries).

Sub-pathway: FMN from riboflavin (ATP route)
Step 1 of 1: riboflavin kinase (EC 2.7.1.26); FAD synthase (EC 2.7.7.2). Genes: SAMN06265376_1011197 (A0A238WL73)
  riboflavin + ATP = FMN + ADP + H(+) [RHEA:14357]
  FMN + ATP + H(+) = FAD + diphosphate [RHEA:17237]
